Pathway: Novobiocin biosynthesis - Bacteroides faecium
KEGG pathway bfc00401
Organism: Bacteroides faecium (Prokaryotes > Bacteria > Bacteroidota > Bacteroides)
Genes are placed on KEGG's reference pathway by orthology. The organism may not use every step.
Class: Metabolism > Biosynthesis of other secondary metabolites

Reactions
  L-Tyrosine <=> 3-(4-Hydroxyphenyl)pyruvate. L-Tyrosine + 2-Oxoglutarate <=> 3-(4-Hydroxyphenyl)pyruvate + L-Glutamate (R00734, EC 2.6.1.1, 2.6.1.9). Catalysed by aspartate aminotransferase: BacF7301_01105, BacF7301_22425; histidinol-phosphate aminotransferase: hisC (BacF7301_14925).
